MapMan bin: Cell wall organisation > pectin > rhamnogalacturonan I > biosynthesis > beta-1,4-galactosyltransferase (GALS)
Species: Physcomitrium patens
Database: MapMan bin assignment (MapMan store resource 542)
Identifier: 21.3.2.1.3
Parent bin: Cell wall organisation > pectin > rhamnogalacturonan I > biosynthesis

Genes assigned to this bin (10):
pp3c1_12470v3.1, pp3c4_10730v3.1, pp3c3_35060v3.1, pp3c22_21200v3.1, pp3c10_23600v3.1, pp3c2_7810v3.1, pp3c8_1800v3.1, pp3c3_33280v3.1, pp3c8_1720v3.1, pp3c17_15940v3.1
